A KEGG organism pathway
Organism: Natronococcus occultus (Prokaryotes > Archaea > Methanobacteriota > Natronococcus)
Derived from the reference map by orthology, which does not show that the pathway is active here.

## Reaction sequence 1 (genes listed for only part of it)
(1) L-Glutamate => 4-Aminobutanoate. Reaction R00261. No gene is listed for this step.
(2) 4-Aminobutanoate <=> Succinate semialdehyde. 4-Aminobutanoate + 2-Oxoglutarate <=> Succinate semialdehyde + L-Glutamate (R01648, EC 2.6.1.19). Catalysed by 4-aminobutyrate aminotransferase: Natoc_1545, Natoc_2618, Natoc_4347.
(3) Succinate semialdehyde => Succinate. Succinate semialdehyde + NAD+ + H2O <=> Succinate + NADH + H+ (R00713, EC 1.2.1.16). Catalysed by succinate-semialdehyde dehydrogenase / glutarate-semialdehyde dehydrogenase: Natoc_2255, Natoc_3980. Alternatively: Succinate semialdehyde + NADP+ + H2O <=> Succinate + NADPH + H+ (R00714, EC 1.2.1.16, 1.2.1.79). Catalysed by succinate-semialdehyde dehydrogenase / glutarate-semialdehyde dehydrogenase: Natoc_2255, Natoc_3980.

## Further reactions
* L-Glutamate <=> Ammonia + 2-Oxoglutarate. L-Glutamate + NAD+ + H2O <=> 2-Oxoglutarate + Ammonia + NADH + H+ (R00243, EC 1.4.1.3). Catalysed by glutamate dehydrogenase (NAD(P)+): Natoc_0945, Natoc_0983, Natoc_1847, Natoc_4348.
* L-Glutamate <=> Ammonia + 2-Oxoglutarate. L-Glutamate + NADP+ + H2O <=> 2-Oxoglutarate + Ammonia + NADPH + H+ (R00248, EC 1.4.1.3). Catalysed by glutamate dehydrogenase (NAD(P)+): Natoc_0945, Natoc_0983, Natoc_1847, Natoc_4348.
* L-Glutamate => L-Glutamine. ATP + L-Glutamate + Ammonia <=> ADP + Orthophosphate + L-Glutamine (R00253, EC 6.3.1.2). Catalysed by glutamine synthetase: Natoc_3355.
* L-Glutamine => Ammonia + L-Glutamate. L-Glutamine + H2O <=> L-Glutamate + Ammonia (R00256, EC 3.5.1.2, 6.3.5.5). Catalysed by carbamoyl-phosphate synthase large subunit: Natoc_2218; carbamoyl-phosphate synthase small subunit: Natoc_0774; phosphoribosylformylglycinamidine synthase subunit PurQ / glutaminase: Natoc_0485.
* L-Glutamine => Carbamoyl phosphate. 2 ATP + L-Glutamine + HCO3- + H2O <=> 2 ADP + Orthophosphate + L-Glutamate + Carbamoyl phosphate (R00575, EC 6.3.5.5). Catalysed by carbamoyl-phosphate synthase large subunit: Natoc_2218; carbamoyl-phosphate synthase small subunit: Natoc_0774.
* L-Glutamine => D-Glucosamine 6-phosphate. L-Glutamine + D-Fructose 6-phosphate <=> L-Glutamate + D-Glucosamine 6-phosphate (R00768, EC 2.6.1.16). Catalysed by glutamine---fructose-6-phosphate transaminase (isomerizing): Natoc_3078, Natoc_3245, Natoc_3410, Natoc_3575, Natoc_3878.
* L-Glutamine => 5-Phosphoribosylamine. 5-Phosphoribosylamine + Diphosphate + L-Glutamate <=> L-Glutamine + 5-Phospho-alpha-D-ribose 1-diphosphate + H2O (R01072, EC 2.4.2.14). Catalysed by amidophosphoribosyltransferase: Natoc_1312.
* Pyruvate => L-Alanine. L-Alanine + NAD+ + H2O <=> Pyruvate + Ammonia + NADH + H+ (R00396, EC 1.4.1.1). Catalysed by alanine dehydrogenase: Natoc_1627, Natoc_2521.
* L-Alanine => Pyruvate. L-Alanine + Glyoxylate <=> Pyruvate + Glycine (R00369, EC 2.6.1.44). Catalysed by alanine-glyoxylate transaminase / serine-glyoxylate transaminase / serine-pyruvate transaminase: Natoc_1744.
* L-Aspartate <=> Oxaloacetate. L-Aspartate + 2-Oxoglutarate <=> Oxaloacetate + L-Glutamate (R00355, EC 2.6.1.1). Catalysed by aspartate aminotransferase: Natoc_0994, Natoc_3660, Natoc_4216.
* L-Aspartate => Oxaloacetate. L-Aspartate + H2O + Oxygen <=> Oxaloacetate + Ammonia + Hydrogen peroxide (R00357, EC 1.4.3.16). Catalysed by L-aspartate oxidase: Natoc_0365.
* L-Asparagine => L-Aspartate. L-Asparagine + H2O <=> L-Aspartate + Ammonia (R00485, EC 3.5.1.1). Catalysed by L-asparaginase / beta-aspartyl-peptidase: Natoc_0385.
* L-Aspartate <=> L-Asparagine. ATP + L-Aspartate + L-Glutamine + H2O <=> AMP + Diphosphate + L-Asparagine + L-Glutamate (R00578, EC 6.3.5.4). Catalysed by asparagine synthase (glutamine-hydrolysing): Natoc_0339, Natoc_1632, Natoc_1892, Natoc_2315, Natoc_2776.
* L-Aspartate => N6-(1,2-Dicarboxyethyl)-AMP. GTP + IMP + L-Aspartate <=> GDP + Orthophosphate + N6-(1,2-Dicarboxyethyl)-AMP (R01135, EC 6.3.4.4). Catalysed by adenylosuccinate synthase: Natoc_1036.
* N6-(1,2-Dicarboxyethyl)-AMP => Fumarate. N6-(1,2-Dicarboxyethyl)-AMP <=> Fumarate + AMP (R01083, EC 4.3.2.2). Catalysed by adenylosuccinate lyase: Natoc_0768.
* L-Aspartate => N-Carbamoyl-L-aspartate. Carbamoyl phosphate + L-Aspartate <=> Orthophosphate + N-Carbamoyl-L-aspartate (R01397, EC 2.1.3.2). Catalysed by aspartate carbamoyltransferase catalytic subunit: Natoc_1574; aspartate carbamoyltransferase regulatory subunit: Natoc_1575.
* L-Aspartate => N-(L-Arginino)succinate. ATP + L-Citrulline + L-Aspartate <=> AMP + Diphosphate + N-(L-Arginino)succinate (R01954, EC 6.3.4.5). Catalysed by argininosuccinate synthase: Natoc_0145.
* N-(L-Arginino)succinate => Fumarate. N-(L-Arginino)succinate <=> Fumarate + L-Arginine (R01086, EC 4.3.2.1). Catalysed by argininosuccinate lyase: Natoc_0146.

## Other genes on the map
* Natoc_3585: L-asparaginase/GlutRNAGln amidotransferase subunit
* Natoc_4228: L-asparaginase/GlutRNAGln amidotransferase subunit

This pathway is Alanine, aspartate and glutamate metabolism - Natronococcus occultus.
KEGG pathway nou00250
Class: Metabolism > Amino acid metabolism

## Modules complete in this genome
* Methylaspartate cycle (M00740)
